# Multi-process regulation > SnRK1-kinase regulatory system > SnRK1 protein kinase complex > regulatory subunit betagamma

Organism: Trifolium pratense
Source: MapMan bin assignment (PLAZA 5.0)

Genes assigned to this bin (4):
TPR.G14622, TPR.G31152, TPR.G33182, TPR.G5240

Identifier: 27.3.1.4
Parent bin: Multi-process regulation > SnRK1-kinase regulatory system > SnRK1 protein kinase complex
